AGORA2 Proteus mirabilis AOUC 001: Nucleotide salvage pathway
Organism: Proteus mirabilis AOUC 001
4 reactions and 4 genes.
Reactions are grouped by the subsystem they have in other AGORA2 strains.

1. Adenine Phosphoribosyltransferase (ADPT), EC 2.4.2.7, 2.4.2.8
   Adenine + 5-Phospho-alpha-D-ribose 1-diphosphate => AMP + Diphosphate  (cytoplasm)
   Genes: Proteus_mirabilis_AOUC_001__.RAST.CDS.3200
   Rhea 16612; KEGG R00190; MetaNetX MNXR95482

2. Guanine Phosphoribosyltransferase (GUAPRT), EC 2.4.2.22, 2.4.2.7, 2.4.2.8
   Guanine + 5-Phospho-alpha-D-ribose 1-diphosphate => GMP + Diphosphate  (cytoplasm)
   Genes: Proteus_mirabilis_AOUC_001__.RAST.CDS.3178 or Proteus_mirabilis_AOUC_001__.RAST.CDS.2898
   Rhea 25427; KEGG R01229; MetaNetX MNXR100409

3. Hypoxanthine Phosphoribosyltransferase (Hypoxanthine) (HXPRT), EC 2.4.2.8
   Hypoxanthine + 5-Phospho-alpha-D-ribose 1-diphosphate => IMP + Diphosphate  (cytoplasm)
   Genes: Proteus_mirabilis_AOUC_001__.RAST.CDS.3178
   Rhea 17976; KEGG R01132; MetaNetX MNXR100752

4. uracil phosphoribosyltransferase (UPPRT), EC 2.4.2.9
   5-Phospho-alpha-D-ribose 1-diphosphate + uracil => Diphosphate + UMP  (cytoplasm)
   Genes: unknown gene and Proteus_mirabilis_AOUC_001__.RAST.CDS.1562
   KEGG R00966; MetaNetX MNXR105142